Glycolysis / Gluconeogenesis in Halobacterium sp. DL1
Subsystem of KBase model GCF_000230955.2, a genome-scale metabolic model of Halobacterium sp. DL1. It holds 19 reactions and 27 genes.
The model file names no subsystems; reactions are grouped by the subsystem or pathway that their identifiers have in BiGG, VMH, KEGG or MetaCyc, so a group may be only a fragment of its pathway.

- ATP + Oxaloacetate <=> ADP + CO2 + Phosphoenolpyruvate in the cytosol. ATP:oxaloacetate carboxy-lyase (transphosphorylating;phosphoenolpyruvate-forming) (EC 4.1.1.49), encoded by HALDL1_RS10760. KEGG R00341.
- ATP + Pyruvate <=> ADP + Phosphoenolpyruvate + H+ in the cytosol. ATP:pyruvate 2-O-phosphotransferase (EC 2.7.1.40), encoded by pyk [HALDL1_RS04075]. KEGG R00200.
- 2-Phospho-D-glycerate <=> H2O + Phosphoenolpyruvate in the cytosol. 2-phospho-D-glycerate hydro-lyase (phosphoenolpyruvate-forming) (EC 4.2.1.11), encoded by eno [HALDL1_RS09790]. KEGG R00658.
- ATP + beta-D-Glucose <=> ADP + H+ + beta-D-Glucose 6-phosphate in the cytosol. ATP:beta-D-glucose 6-phosphotransferase (EC 2.7.1.1, 2.7.1.2), encoded by HALDL1_RS06490. KEGG R01600.
- beta-D-Glucose 6-phosphate <=> D-fructose-6-phosphate in the cytosol. beta-D-Glucose 6-phosphate ketol-isomerase (EC 5.3.1.9), encoded by HALDL1_RS12905. KEGG R03321.
- D-glucose-6-phosphate <=> beta-D-Glucose 6-phosphate in the cytosol. alpha-D-Glucose 6-phosphate ketol-isomerase (EC 5.1.3.15, 5.3.1.9), encoded by HALDL1_RS12905. KEGG R02739.
- 2-Phospho-D-glycerate <=> 3-Phosphoglycerate in the cytosol. 2-Phospho-D-glycerate 2,3-phosphomutase (EC 5.4.2.1, 5.4.2.11, 5.4.2.12), encoded by gpmI [HALDL1_RS12485]. KEGG R01518.
- ATP + 3-Phosphoglycerate <=> ADP + 1,3-Bisphospho-D-glycerate in the cytosol. ATP:3-phospho-D-glycerate 1-phosphotransferase (EC 2.7.2.3), encoded by pgk [HALDL1_RS07695]. KEGG R01512.
- NAD + Phosphate + Glyceraldehyde3-phosphate <=> NADH + H+ + 1,3-Bisphospho-D-glycerate in the cytosol. D-Glyceraldehyde-3-phosphate:NAD+ oxidoreductase(phosphorylating) (EC 1.2.1.12, 1.2.1.59), encoded by HALDL1_RS01840. KEGG R01061.
- H2O + 1,3-Bisphospho-D-glycerate => Phosphate + H+ + 3-Phosphoglycerate in the cytosol. 3-Phospho-D-glyceroyl phosphate phosphohydrolase (EC 3.6.1.7), encoded by HALDL1_RS07990. KEGG R01515.
- NADPH + H+ + 1,3-Bisphospho-D-glycerate => NADP + Phosphate + Glyceraldehyde3-phosphate in the cytosol. D-Glyceraldehyde-3-phosphate:NADP+ oxidoreductase(phosphorylating) (EC 1.2.1.13, 1.2.1.59), encoded by HALDL1_RS01840. KEGG R01063.
- Glyceraldehyde3-phosphate <=> Glycerone-phosphate in the cytosol. D-glyceraldehyde-3-phosphate aldose-ketose-isomerase (EC 5.3.1.1), encoded by tpiA [HALDL1_RS09320]. KEGG R01015.
- NAD + Ethanol <=> NADH + H+ + Acetaldehyde in the cytosol. Ethanol:NAD+ oxidoreductase (EC 1.1.1.1, 1.1.1.71), encoded by HALDL1_RS09625 and HALDL1_RS12180 and HALDL1_RS10920 and HALDL1_RS10255 and HALDL1_RS01575. KEGG R00754.
- H2O + NAD + Acetaldehyde => NADH + Acetate + 2 H+ in the cytosol. Acetaldehyde:NAD+ oxidoreductase (EC 1.2.1.3, 1.2.1.5), encoded by HALDL1_RS13635 and HALDL1_RS01125 and HALDL1_RS10470 and HALDL1_RS13575 and HALDL1_RS08385. KEGG R00710.
- ATP + CoA + Acetate <=> PPi + AMP + Acetyl-CoA + H+ in the cytosol. Acetate:CoA ligase (AMP-forming) (EC 6.2.1.1), encoded by HALDL1_RS04810 and acs [HALDL1_RS05685]. KEGG R00235.
- Acetyl-CoA + Dihydrolipoamide <=> CoA + S-Acetyldihydrolipoamide in the cytosol. acetyl-CoA:enzyme N6-(dihydrolipoyl)lysine S-acetyltransferase (EC 2.3.1.12), encoded by HALDL1_RS09375 or HALDL1_RS00865. KEGG R02569.
- Lipoamide + 2-Hydroxyethyl-ThPP <=> TPP + S-Acetyldihydrolipoamide in the cytosol. 2-(alpha-Hydroxyethyl)thiamine diphosphate:lipoamide (EC 1.2.4.1), encoded by HALDL1_RS12645. KEGG R03270.
- Pyruvate + TPP + H+ => CO2 + 2-Hydroxyethyl-ThPP in the cytosol. pyruvate:thiamin diphosphate acetaldehydetransferase (decarboxylating) (EC 1.2.4.1, 2.2.1.6, 4.1.1.1), encoded by (ilvB [HALDL1_RS12025] and ilvN [HALDL1_RS12030]) or HALDL1_RS12645. KEGG R00014.
- D-glucose-6-phosphate => Glucose-1-phosphate in the cytosol. alpha-D-Glucose 1-phosphate 1,6-phosphomutase (EC 5.4.2.2, 5.4.2.5), no gene assigned. KEGG R08639.

Genes: HALDL1_RS10760, HALDL1_RS12645, pyk, HALDL1_RS01840, HALDL1_RS13635, HALDL1_RS01125, HALDL1_RS10470, HALDL1_RS13575, HALDL1_RS08385, HALDL1_RS12905, tpiA, HALDL1_RS09375, HALDL1_RS00865, HALDL1_RS06490, pgk, gpmI, HALDL1_RS07990, HALDL1_RS09625, HALDL1_RS12180, HALDL1_RS10920, HALDL1_RS10255, HALDL1_RS01575, ilvB, ilvN, eno, HALDL1_RS04810, acs